# Chromatin organisation > nucleosome remodeling > SWI/SNF chromatin remodeling complexes > BAF-type modules > component BCL7B

Organism: Oryza brachyantha
Source: MapMan bin assignment (PLAZA 5.0)

Genes assigned to this bin (1):
- OB09G12430

Identifier: 12.4.1.2.3
Parent bin: Chromatin organisation > nucleosome remodeling > SWI/SNF chromatin remodeling complexes > BAF-type modules
